Osteoclast differentiation - Nyctereutes procyonoides (raccoon dog)
KEGG pathway npo04380
Organism: Nyctereutes procyonoides (raccoon dog) (Eukaryotes > Animals > Mammals > Carnivora)
Genes are placed on KEGG's reference pathway by orthology. The organism may not use every step.
Class: Organismal Systems > Development and regeneration

The osteoclasts, multinucleared cells originating from the hematopoietic monocyte-macrophage lineage, are responsible for bone resorption. Osteoclastogenesis is mainly regulated by signaling pathways activated by RANK and immune receptors, whose ligands are expressed on the surface of osteoblasts. Signaling from RANK changes gene expression patterns through transcription factors like NFATc1 and characterizes the active osteoclast.

Interactions and regulation (reference wiring, genes placed by orthology)
Key: -> activation, -| inhibition, => induced expression, =| repressed expression, --- binding, -+- dissociation, ..> indirect effect, -/- lost interaction, ... state change.
CSF1 -> CSF1R
CSF1R -> GRB2; PIK3R1 group (PIK3R1, PIK3R3, PIK3R2, PIK3CD, PIK3CA, PIK3CB) (indirect effect)
GRB2 -> MAPK1/MAPK3/129502349 [ERK] (indirect effect)
PIK3R1 group -> AKT1 group (AKT1, AKT2, AKT3, 129514778 [AKT], 129517633 [AKT]) (indirect effect)
IFNG -> IFNGR1/IFNGR2
IFNGR1/IFNGR2 -> STAT1 (indirect effect)
STAT1 -| TRAF6/TRAF2 (indirect effect)
TRAF6/TRAF2 -> the complex of MAP3K7 + TAB1/TAB2
TRAF6/TRAF2 --- LCK/FYN; GAB2
TRAF6/TRAF2 -> RAC1; MAP3K14 (indirect effect)
LCK/FYN -> PIK3R1 group (indirect effect)
MAP3K14 -> CHUK (phosphorylation)
CHUK -> RELB/NFKB2 (phosphorylation)
RELB/NFKB2 => NFATC1/129514485 [NFATC1]; IFNB1
GAB2 --- PLCG2
RAC1 -> NOX1 group (NOX1, NCF2, NCF1, NCF4, 129497305 [CYBA])
IL1A/IL1B -> IL1R1
IL1R1 -> TRAF6/TRAF2 (indirect effect)
CYLD -| TRAF6/TRAF2
CYLD --- SQSTM1
SQSTM1 --- TRAF6/TRAF2
TNF -> TNFRSF1A
TNFRSF1A -> TRAF6/TRAF2
TGFB1/TGFB2 -> TGFBR1/TGFBR2
TNFRSF11B -| TNFSF11
TNFSF11 -> 129495392 [TNFRSF11A]/129514429 [TNFRSF11A]
129495392 [TNFRSF11A]/129514429 [TNFRSF11A] -> TRAF6/TRAF2
129495392 [TNFRSF11A]/129514429 [TNFRSF11A] -> BTK/TEC (indirect effect)
129495392 [TNFRSF11A]/129514429 [TNFRSF11A] -> FCGR1A/FCGR2B/129515252 [FCGR3]; TYROBP (phosphorylation, indirect effect)
BTK/TEC -> PLCG2 (phosphorylation)
BTK/TEC --- BLNK/LCP2
BLNK/LCP2 --- PLCG2
FHL2 -| TRAF6/TRAF2
MAP3K7 -> MAP2K1; MAP2K6; MAP2K7 (phosphorylation, indirect effect)
MAP3K7 -> IKBKB (phosphorylation)
IKBKB phosphorylates NFKBIA
NFKBIA -+- NFKB1/RELA
NFKB1/RELA => NFATC1/129514485 [NFATC1]; IFNB1
MAP2K6 -> MAPK11 group (MAPK11, MAPK12, MAPK13, MAPK14) (phosphorylation)
MAPK11 group -> FOS group (FOS, FOSL1, FOSL2, FOSB, JUN, JUND, JUNB) (phosphorylation)
FOS group => NFATC1/129514485 [NFATC1]; IFNB1; CTSK; ACP5; CALCR; ITGB3
MAP2K7 -> MAPK9/MAPK10/MAPK8 (phosphorylation)
MAPK9/MAPK10/MAPK8 -> FOS group (phosphorylation)
the complex of OSCAR group (OSCAR, LILRA5, 129500662 [LILR], 129500917 [LILR], 129500918 [LILR], 129500923 [LILR]) + FCGR1A/FCGR2B/129515252 [FCGR3] --- SYK
SYK -> BLNK/LCP2 (phosphorylation)
the complex of TREM2 group (TREM2, 129495595 [SIRPA_B1_G], 129497872 [SIRPA_B1_G], 129522412 [SIRPA_B1_G], 129523286 [SIRPA_B1_G]) + TYROBP --- SYK
Hydrogen peroxide -> MAPK11 group; MAPK9/MAPK10/MAPK8 (indirect effect)
PPP3CB group (PPP3CB, PPP3CA, PPP3CC, PPP3R2, PPP3R1) -> NFATC1/129514485 [NFATC1] (dephosphorylation)
NFATC1/129514485 [NFATC1] => CTSK; ACP5; CALCR; ITGB3
IFNB1 -> IFNAR1/IFNAR2
IFNAR1/IFNAR2 --- JAK1/TYK2
JAK1/TYK2 -> STAT1/STAT2 (phosphorylation)
STAT1/STAT2 --- IRF9
IRF9 -| FOS (indirect effect)
SOCS1/SOCS3 --- JAK1/TYK2
CAMK4 -> CREB1/129518269 [CREB1] (phosphorylation)
CREB1/129518269 [CREB1] => CTSK; ACP5; CALCR; ITGB3; FOS
PPARG => FOS

Genes
PIK3CD (129496789): phosphatidylinositol 4,5-bisphosphate 3-kinase catalytic subunit delta isoform isoform X1 [K00922; EC 2.7.1.153]
PIK3CA (129498637): phosphatidylinositol 4,5-bisphosphate 3-kinase catalytic subunit alpha isoform [K00922; EC 2.7.1.153]
PIK3CB (129507069): phosphatidylinositol 4,5-bisphosphate 3-kinase catalytic subunit beta isoform [K00922; EC 2.7.1.153]
CTSK (129501301): cathepsin K [K01371; EC 3.4.22.38]
NFKB1 (129521190): nuclear factor NF-kappa-B p105 subunit isoform X1 [K02580]
PIK3R1 (129513452): phosphatidylinositol 3-kinase regulatory subunit alpha isoform X1 [K02649]
PIK3R3 (129520803): phosphatidylinositol 3-kinase regulatory subunit gamma isoform X1 [K02649]
PIK3R2 (129522073): phosphatidylinositol 3-kinase regulatory subunit beta [K02649]
TNF (129512779): tumor necrosis factor [K03156]
TNFRSF1A (129503428): tumor necrosis factor receptor superfamily member 1A isoform X1 [K03158]
TRAF2 (129515072): TNF receptor-associated factor 2 [K03173; EC 2.3.2.27]
TRAF6 (129494142): TNF receptor-associated factor 6 isoform X1 [K03175; EC 2.3.2.27]
PPP3CB (129509604): serine/threonine-protein phosphatase 2B catalytic subunit beta isoform isoform X1 [K04348; EC 3.1.3.16]
PPP3CA (129521210): protein phosphatase 3 catalytic subunit alpha isoform X1 [K04348; EC 3.1.3.16]
PPP3CC (129523448): serine/threonine-protein phosphatase 2B catalytic subunit gamma isoform isoform X1 [K04348; EC 3.1.3.16]
GRB2 (129511906): growth factor receptor-bound protein 2 [K04364]
MAP2K1 (129506345): dual specificity mitogen-activated protein kinase kinase 1 [K04368; EC 2.7.12.2]
129502349: mitogen-activated protein kinase 1/3 [K04371; EC 2.7.11.24]
MAPK1 (129507918): mitogen-activated protein kinase 1 [K04371; EC 2.7.11.24]
MAPK3 (129519082): mitogen-activated protein kinase 3 [K04371; EC 2.7.11.24]
FOS (129496401): protein c-Fos [K04379]
IL1A (129510729): interleukin-1 alpha [K04383]
IL1R1 (129511738): interleukin-1 receptor type 1 isoform X1 [K04386]
TGFBR2 (129507207): TGF-beta receptor type-2 [K04388; EC 2.7.11.30]
RAC1 (129519689): ras-related C3 botulinum toxin substrate 1 isoform X1 [K04392]
TAB1 (129511324): TGF-beta-activated kinase 1 and MAP3K7-binding protein 1 isoform X1 [K04403]
TAB2 (129499952): TGF-beta-activated kinase 1 and MAP3K7-binding protein 2 [K04404]
MAP3K7 (129512811): mitogen-activated protein kinase kinase kinase 7 isoform X1 [K04427; EC 2.7.11.25]
MAP2K7 (129521885): dual specificity mitogen-activated protein kinase kinase 7 isoform X1 [K04431; EC 2.7.12.2]
MAP2K6 (129508745): dual specificity mitogen-activated protein kinase kinase 6 isoform X1 [K04433; EC 2.7.12.2]
MAPK9 (129494670): mitogen-activated protein kinase 9 isoform X1 [K04440; EC 2.7.11.24]
MAPK10 (129501796): mitogen-activated protein kinase 10 isoform X1 [K04440; EC 2.7.11.24]
MAPK8 (129522825): mitogen-activated protein kinase 8 isoform X1 [K04440; EC 2.7.11.24]
MAPK11 (129511619): mitogen-activated protein kinase 11 isoform X1 [K04441; EC 2.7.11.24]
MAPK12 (129511620): mitogen-activated protein kinase 12 isoform X1 [K04441; EC 2.7.11.24]
MAPK13 (129512956): mitogen-activated protein kinase 13 isoform X1 [K04441; EC 2.7.11.24]
MAPK14 (129512957): mitogen-activated protein kinase 14 isoform X1 [K04441; EC 2.7.11.24]
NFATC1 (129495445): nuclear factor of activated T-cells, cytoplasmic 1 isoform X1 [K04446]
129514485: nuclear factor of activated T-cells, cytoplasmic 1 [K04446]
JUN (129497811): transcription factor Jun [K04448]
JUND (129521836): transcription factor jun-D [K04449]
AKT1 (129495892): RAC-alpha serine/threonine-protein kinase [K04456; EC 2.7.11.1]
AKT2 (129499851): RAC-beta serine/threonine-protein kinase isoform X1 [K04456; EC 2.7.11.1]
AKT3 (129508823): RAC-gamma serine/threonine-protein kinase [K04456; EC 2.7.11.1]
129514778: RAC serine/threonine-protein kinase [K04456; EC 2.7.11.1]
129517633: RAC serine/threonine-protein kinase [K04456; EC 2.7.11.1]
MAP3K14 (129512996): mitogen-activated protein kinase kinase kinase 14 isoform X1 [K04466; EC 2.7.11.25]
CHUK (129493669): inhibitor of nuclear factor kappa-B kinase subunit alpha isoform X1 [K04467; EC 2.7.11.10]
NFKB2 (129493939): nuclear factor NF-kappa-B p100 subunit isoform X1 [K04469]
FOSL1 (129503227): fos-like antigen 1 [K04502]
IL1B (129510730): interleukin-1 beta [K04519]
CALCR (129498076): calcitonin receptor [K04576]
TGFBR1 (129495112): TGF-beta receptor type-1 isoform X1 [K04674; EC 2.7.11.30]
IFNG (129512215): interferon gamma [K04687]
IRF9 (129499451): interferon regulatory factor 9 [K04693]
SOCS1 (129519759): suppressor of cytokine signaling 1 [K04694]
SOCS3 (129497119): suppressor of cytokine signaling 3 [K04696]
NFKBIA (129499457): NF-kappa-B inhibitor alpha [K04734]
RELA (129503049): transcription factor p65 isoform X1 [K04735]
ITPR1 (129521608): inositol 1,4,5-trisphosphate receptor type 1 isoform X1 [K04958]
ITPR2 (129505465): inositol 1,4,5-trisphosphate receptor type 2 [K04959]
ITPR3 (129512495): inositol 1,4,5-trisphosphate receptor type 3 isoform X1 [K04960]
CSF1R (129509327): macrophage colony-stimulating factor 1 receptor isoform X1 [K05090; EC 2.7.10.1]
IFNAR1 (129502186): interferon alpha/beta receptor 1 isoform X1 [K05130]
IFNAR2 (129502075): interferon alpha/beta receptor 2 isoform X1 [K05131]
IFNGR1 (129509273): interferon gamma receptor 1 [K05132]
IFNGR2 (129502066): interferon gamma receptor 2 isoform X1 [K05133]
129495392: tumor necrosis factor receptor superfamily member 11A-like isoform X1 [K05147]
129514429: tumor necrosis factor receptor superfamily member 11A-like isoform X1 [K05147]
TNFRSF11B (129502354): tumor necrosis factor receptor superfamily member 11B [K05148]
IFNB1 (129494739): interferon beta [K05415]
CSF1 (129519645): macrophage colony-stimulating factor 1 isoform X1 [K05453]
TNFSF11 (129516607): tumor necrosis factor ligand superfamily member 11 [K05473]
FYN (129513108): tyrosine-protein kinase Fyn isoform X1 [K05703; EC 2.7.10.2]
ATP2A2 (129508024): sarcoplasmic/endoplasmic reticulum calcium ATPase 2 [K05853; EC 7.2.2.10]
ATP2A3 (129513950): sarcoplasmic/endoplasmic reticulum calcium ATPase 3 isoform X1 [K05853; EC 7.2.2.10]
ATP2A1 (129520194): sarcoplasmic/endoplasmic reticulum calcium ATPase 1 isoform X1 [K05853; EC 7.2.2.10]
SYK (129499651): tyrosine-protein kinase SYK isoform X1 [K05855; EC 2.7.10.2]
LCK (129513760): tyrosine-protein kinase Lck [K05856; EC 2.7.10.2]
PLCG2 (129497753): 1-phosphatidylinositol 4,5-bisphosphate phosphodiesterase gamma-2 [K05859; EC 3.1.4.11]
CAMK4 (129503274): calcium/calmodulin-dependent protein kinase type IV [K05869; EC 2.7.11.17]
129518269: cyclic AMP-responsive element-binding protein 1-like [K05870]
CREB1 (129522997): cyclic AMP-responsive element-binding protein 1 isoform X1 [K05870]
PPP3R2 (129495049): calcineurin subunit B type 2 [K06268]
PPP3R1 (129511439): calcineurin subunit B type 1 [K06268]
129515252: low affinity immunoglobulin gamma Fc region receptor III-A isoform X1 [K06463]
ITGB3 (129515660): integrin beta-3 isoform X1 [K06493]
FCGR1A (129501390): high affinity immunoglobulin gamma Fc receptor I isoform X1 [K06498]
129500662: leukocyte immunoglobulin-like receptor subfamily A member 6 isoform X1 [K06512]
129500917: leukocyte immunoglobulin-like receptor subfamily A member 6 isoform X1 [K06512]
129500918: leukocyte immunoglobulin-like receptor subfamily B member 3 isoform X1 [K06512]
129500923: leukocyte immunoglobulin-like receptor subfamily A member 6 [K06512]
LILRA5 (129500930): leukocyte immunoglobulin-like receptor subfamily A member 5 isoform X1 [K06512]
129495595: signal-regulatory protein beta-1-like [K06551]
129497872: signal-regulatory protein beta-1-like isoform X1 [K06551]
129522412: signal-regulatory protein beta-1-like [K06551]
129523286: tyrosine-protein phosphatase non-receptor type substrate 1-like isoform X1 [K06551]
IKBKB (129515857): inhibitor of nuclear factor kappa-B kinase subunit beta isoform X1 [K07209; EC 2.7.11.10]
IKBKG (129517602): NF-kappa-B essential modulator isoform X1 [K07210]
LCP2 (129509948): lymphocyte cytosolic protein 2 [K07361]
TEC (129519160): tyrosine-protein kinase Tec [K07364; EC 2.7.10.2]
BTK (129518807): tyrosine-protein kinase BTK isoform X1 [K07370; EC 2.7.10.2]
BLNK (129493849): B-cell linker protein isoform X1 [K07371]
TYROBP (129500534): TYRO protein tyrosine kinase binding protein [K07992]
NOX1 (129518564): NADPH oxidase 1 [K08008]
129497305: cytochrome b-245 light chain [K08009]
NCF2 (129505958): neutrophil cytosol factor 2 [K08010]
NCF1 (129519543): neutrophil cytosol factor 1 [K08011]
NCF4 (129511803): neutrophil cytosol factor 4 [K08012]
GAB2 (129506631): GRB2-associated-binding protein 2 [K08091]
PPARG (129521806): peroxisome proliferator-activated receptor gamma isoform X1 [K08530]
CYLD (129513592): ubiquitin carboxyl-terminal hydrolase CYLD [K08601; EC 3.4.19.12]
JUNB (129521835): transcription factor JunB [K09028]
FOSB (129500832): protein FosB [K09029]
FOSL2 (129510751): fos-like antigen 2 [K09030]
RELB (129500525): transcription factor RelB [K09253]
SPI1 (129503173): transcription factor PU.1 isoform X1 [K09438]
MITF (129521570): microphthalmia-associated transcription factor isoform X1 [K09455]
JAK1 (129497055): tyrosine-protein kinase JAK1 [K11217; EC 2.7.10.2]
TYK2 (129521932): non-receptor tyrosine-protein kinase TYK2 [K11219; EC 2.7.10.2]
STAT1 (129522804): signal transducer and activator of transcription 1-alpha/beta [K11220]
STAT2 (129511791): signal transducer and activator of transcription 2 isoform X1 [K11221]
FCGR2B (129515369): low affinity immunoglobulin gamma Fc region receptor II-b [K12560]
TGFB1 (129500810): transforming growth factor beta-1 proprotein isoform X1 [K13375]
TGFB2 (129515208): transforming growth factor beta-2 proprotein isoform X1 [K13376]
OSCAR (129500929): osteoclast-associated immunoglobulin-like receptor [K14377]
TREM2 (129512995): triggering receptor expressed on myeloid cells 2 [K14378]
ACP5 (129521904): tartrate-resistant acid phosphatase type 5 [K14379; EC 3.1.3.2]
FHL2 (129511316): four and a half LIM domains protein 2 isoform X1 [K14380]
SQSTM1 (129494502): sequestosome-1 isoform X1 [K14381]
NFATC2 (129496345): nuclear factor of activated T-cells, cytoplasmic 2 isoform X1 [K17332]
TMEM64 (129495749): transmembrane protein 64 [K26770]
